RNA polymerase - Ahrensia marina
KEGG pathway amax03020
Organism: Ahrensia marina (Prokaryotes > Bacteria > Alphaproteobacteria > Ahrensia)
Derived from the reference map by orthology, which does not show that the pathway is active here.
Class: Genetic Information Processing > Transcription

Genes:
  rpoB (ABWH92_13250): (GenBank) DNA-directed RNA polymerase subunit beta [K03043; EC 2.7.7.6]
  rpoC (ABWH92_13255): (GenBank) DNA-directed RNA polymerase subunit beta' [K03046; EC 2.7.7.6]
  ABWH92_13405: DNA-directed RNA polymerase subunit alpha [K03040; EC 2.7.7.6]
  rpoZ (ABWH92_14930): (GenBank) DNA-directed RNA polymerase subunit omega [K03060; EC 2.7.7.6]
